Organism: Candidatus Arsenophonus lipoptenae CB, genome GCF_001534665.1 (Gammaproteobacteria); 4 of 16 orthologous groups of one pathway present.

- SucA, 2-oxoglutarate dehydrogenase complex, dehydrogenase (E1) component (COG0567; EC 1.2.4.2): AUT07_RS01570 (WP_066283292.1, 941 aa)
  N(6)-[(R)-lipoyl]-L-lysyl-[protein] + 2-oxoglutarate + H(+) = N(6)-[(R)-S(8)-succinyldihydrolipoyl]-L-lysyl-[protein] + CO2
- SucD, Succinyl-CoA synthetase, alpha subunit (COG0074; EC 6.2.1.5): AUT07_RS01585 (WP_066283302.1, 291 aa)
  succinate + ATP + CoA = succinyl-CoA + ADP + phosphate
- SucC, Succinyl-CoA synthetase, beta subunit (COG0045; EC 6.2.1.5): AUT07_RS01580 (WP_066283300.1, 388 aa)
  succinate + ATP + CoA = succinyl-CoA + ADP + phosphate
- Mdh, Malate dehydrogenase (COG0039; EC 1.1.1.37): AUT07_RS03065 (WP_066283988.1, 314 aa)
  (S)-malate + NAD(+) = oxaloacetate + NADH + H(+)
Not found in this genome: GltA (COG0372), AcnA (COG1048), AcnB (COG1049), Icd (COG0538), IcdM (COG2838), LeuB (COG0473), SdhA (COG1053), SdhB/FrdB (COG0479), TtdA (COG1951), FumA (COG1838), FumC (COG0114), AllD (COG2055)

Pathway or system: TCA cycle.
